Glycerolipid metabolism - Cotesia typhae
KEGG pathway ctyp00561
Organism: Cotesia typhae (Eukaryotes > Animals > Insects > Hymenoptera)
The steps and any description are KEGG's general ones. This genome's genes are matched to them by orthology.
Only part of this genome's gene assignments is listed here.
Class: Metabolism > Lipid metabolism

Triacylglycerol biosynthesis (module M00089, complete in this genome)
1) sn-Glycerol 3-phosphate => 1-Acyl-sn-glycerol 3-phosphate. sn-Glycerol 3-phosphate + Acyl-CoA <=> 1-Acyl-sn-glycerol 3-phosphate + CoA (R00851, EC 2.3.1.15). Catalysed by glycerol-3-phosphate O-acyltransferase 1/2: Mino (141533266); glycerol-3-phosphate O-acyltransferase 3/4: Gpat4 (141537299).
2) 1-Acyl-sn-glycerol 3-phosphate => Phosphatidate. Phosphatidate + CoA <=> 1-Acyl-sn-glycerol 3-phosphate + Acyl-CoA (R02241, EC 2.3.1.51). Catalysed by lysophosphatidate acyltransferase: Agpat1 (141536319), 141537033; lysocardiolipin and lysophospholipid acyltransferase: 141534275; lysophosphatidic acid acyltransferase / lysophosphatidylinositol acyltransferase: 141536245.
3) Phosphatidate => 1,2-Diacyl-sn-glycerol. Phosphatidate + H2O <=> 1,2-Diacyl-sn-glycerol + Orthophosphate (R02239, EC 3.1.3.4). Catalysed by phospholipid phosphatase: Wun (141527266), 141536956; phosphatidate phosphatase LPIN: Lpin (141525020); diacylglycerol diphosphate phosphatase / phosphatidate phosphatase: 141533316.
4) 1,2-Diacyl-sn-glycerol => Triacylglycerol. Triacylglycerol + CoA <=> 1,2-Diacyl-sn-glycerol + Acyl-CoA (R02251, EC 2.3.1.20). Catalysed by diacylglycerol O-acyltransferase 1: Mdy (141538179).

Acylglycerol degradation (module M00098, complete in this genome)
1) Triacylglycerol => 1,2-Diacyl-sn-glycerol. Triacylglycerol + H2O <=> 1,2-Diacyl-sn-glycerol + Fatty acid (R02250, EC 3.1.1.3). Catalysed by pancreatic triacylglycerol lipase: 141526411.
2) 1,2-Diacyl-sn-glycerol => 1-Acylglycerol. 1,2-Diacyl-sn-glycerol + H2O <=> 1-Acylglycerol + Fatty acid (R02687, EC 3.1.1.3). Catalysed by pancreatic triacylglycerol lipase: 141526411.
3) 1-Acylglycerol => Glycerol. 1-Acylglycerol + H2O <=> Glycerol + Fatty acid (R01351, EC 3.1.1.23). Catalysed by abhydrolase domain-containing protein 16A: 141528915.

Further reactions
* Glycerol => sn-Glycerol 3-phosphate. ATP + Glycerol <=> ADP + sn-Glycerol 3-phosphate (R00847, EC 2.7.1.30). Catalysed by glycerol kinase: Gk1 (141524115), 141529060, 141530956, 141531275.
* 1-Acylglycerol => 1-Acyl-sn-glycerol 3-phosphate. ATP + 1-Acylglycerol <=> ADP + 1-Acyl-sn-glycerol 3-phosphate (R02757, EC 2.7.1.94). Catalysed by acylglycerol kinase: Mulk (141530245).
* 1-Acylglycerol => 1,2-Diacyl-sn-glycerol. Acyl-CoA + 1-Acylglycerol <=> CoA + 1,2-Diacyl-sn-glycerol (R03755, EC 2.3.1.22). Catalysed by DGAT1/2-independent enzyme synthesizing storage lipids: 141524262.
* 1,2-Diacyl-sn-glycerol => Phosphatidate. ATP + 1,2-Diacyl-sn-glycerol <=> ADP + Phosphatidate (R02240, EC 2.7.1.107). Catalysed by diacylglycerol kinase (ATP): Rdga (141525139), Dgkepsilon (141527207), Dgk (141527910), 141530813, 141536277.
* 1-Acylglycerol => 1,2-Diacyl-sn-glycerol. 2,3-Dehydroacyl-CoA + 1-Acylglycerol <=> CoA + 1,2-Diacyl-sn-glycerol (R03756, EC 2.3.1.22). Catalysed by DGAT1/2-independent enzyme synthesizing storage lipids: 141524262.
* Glycerol <=> D-Glyceraldehyde. Glycerol + NAD+ <=> D-Glyceraldehyde + NADH + H+ (R01036, EC 1.1.1.21). Catalysed by aldehyde reductase: 141528864, 141528865.
* D-Glyceraldehyde <=> D-Glycerate. D-Glyceraldehyde + NAD+ + H2O <=> D-Glycerate + NADH + H+ (R01752, EC 1.2.1.3). Catalysed by aldehyde dehydrogenase (NAD+): Aldh (141533655), 141535339, 141535340, 141535342; aldehyde dehydrogenase family 7 member A1: Aldh7a1 (141531689).
* D-Glycerate => 2-Phospho-D-glycerate. D-Glycerate + ATP <=> 2-Phospho-D-glycerate + ADP (R08572, EC 2.7.1.165). Catalysed by glycerate 2-kinase: 141524286.
* Glycerol <=> D-Glyceraldehyde. Glycerol + NADP+ <=> D-Glyceraldehyde + NADPH + H+ (R01041, EC 1.1.1.2, 1.1.1.21). Catalysed by alcohol dehydrogenase (NADP+): 141530723, 141531407; aldehyde reductase: 141528864, 141528865.

Modules complete in this genome
* Acylglycerol degradation (M00098)
* Triacylglycerol biosynthesis (M00089)
